# Porphyrin metabolism - Rhizobium jaguaris
KEGG pathway rjg00860
Organism: Rhizobium jaguaris (Prokaryotes > Bacteria > Alphaproteobacteria > Rhizobium)
Projected from a reference pathway through KEGG orthologs, so not all of it need apply to this organism.
Class: Metabolism > Metabolism of cofactors and vitamins

[Cobalamin biosynthesis, anaerobic, uroporphyrinogen III => sirohydrochlorin => cobyrinate a,c-diamide (module M00924, partly present)]
Step 1: Uroporphyrinogen III => Precorrin 2. 2 S-Adenosyl-L-methionine + Uroporphyrinogen III <=> 2 S-Adenosyl-L-homocysteine + Precorrin 2 (R03194, EC 2.1.1.107). Catalysed by uroporphyrin-III C-methyltransferase / precorrin-2 dehydrogenase / sirohydrochlorin ferrochelatase: cobA (CCGE525_09990); uroporphyrin-III C-methyltransferase: cobA (CCGE525_11985).
Step 2: Precorrin 2 => Sirohydrochlorin. Precorrin 2 + NAD+ <=> Sirohydrochlorin + NADH + H+ (R03947, EC 1.3.1.76). Catalysed by uroporphyrin-III C-methyltransferase / precorrin-2 dehydrogenase / sirohydrochlorin ferrochelatase: cobA.
Step 3: Sirohydrochlorin => Cobalt-sirohydrochlorin. Reaction R05807. No gene is listed for this step.
Step 4: Cobalt-sirohydrochlorin => Cobalt-factor III. Cobalt-sirohydrochlorin + S-Adenosyl-L-methionine <=> Cobalt-factor III + S-Adenosyl-L-homocysteine (R05808, EC 2.1.1.151). Catalysed by precorrin-2/cobalt-factor-2 C20-methyltransferase: CCGE525_29355.
Step 5: Cobalt-factor III => Cobalt-precorrin 4. S-Adenosyl-L-methionine + Cobalt-factor III + Reduced acceptor <=> S-Adenosyl-L-homocysteine + Cobalt-precorrin 4 + Acceptor (R11580, EC 2.1.1.272). Catalysed by precorrin-3B C17-methyltransferase / cobalt-factor III methyltransferase: CCGE525_29360.
Step 6: Cobalt-precorrin 4 => Cobalt-precorrin 5A. Cobalt-precorrin 4 + S-Adenosyl-L-methionine <=> Cobalt-precorrin 5A + S-Adenosyl-L-homocysteine (R05810, EC 2.1.1.271). Catalysed by precorrin-4/cobalt-precorrin-4 C11-methyltransferase: cobM (CCGE525_29375).
Step 7: Cobalt-precorrin 5A => Cobalt-precorrin 5B. Cobalt-precorrin 5A + H2O <=> Cobalt-precorrin 5B + Acetaldehyde (R07772, EC 3.7.1.12). Catalysed by cobalt-precorrin 5A hydrolase: CCGE525_11995.
Step 8: Cobalt-precorrin 5B => Cobalt-precorrin 6. Reaction R07773. No gene is listed for this step.
Step 9: Cobalt-precorrin 6 => Cobalt-dihydro-precorrin 6. Cobalt-precorrin 6 + NADH + H+ <=> Cobalt-dihydro-precorrin 6 + NAD+ (R05812, EC 1.3.1.106). Catalysed by precorrin-6A/cobalt-precorrin-6A reductase: CCGE525_29365.
Step 10: Cobalt-dihydro-precorrin 6 => Cobalt-precorrin 7. Cobalt-dihydro-precorrin 6 + S-Adenosyl-L-methionine <=> Cobalt-precorrin 7 + S-Adenosyl-L-homocysteine + CO2 (R07774, EC 2.1.1.196). Catalysed by precorrin-6B C5,15-methyltransferase / cobalt-precorrin-6B C5,C15-methyltransferase: cbiE (CCGE525_29370).
Step 11: Cobalt-precorrin 7 => Cobalt-precorrin 8. Cobalt-precorrin 7 + S-Adenosyl-L-methionine <=> Cobalt-precorrin 8 + S-Adenosyl-L-homocysteine (R07775, EC 2.1.1.289). Catalysed by precorrin-6B C5,15-methyltransferase / cobalt-precorrin-6B C5,C15-methyltransferase: cbiE.
Step 12: Cobalt-precorrin 8 <=> Cobyrinate (R05814, EC 5.4.99.60). Catalysed by precorrin-8X/cobalt-precorrin-8 methylmutase: CCGE525_29350.
Step 13: Cobyrinate => Cob(II)yrinate a,c diamide. Cobyrinate + 2 L-Glutamine + 2 ATP + 2 H2O <=> Cob(II)yrinate a,c diamide + 2 L-Glutamate + 2 ADP + 2 Orthophosphate (R05815, EC 6.3.5.11). Catalysed by cobyrinic acid a,c-diamide synthase: CCGE525_11980.

[Heme biosynthesis, plants and bacteria, glutamate => heme (module M00121, partly present)]
Step 1: L-Glutamate => L-Glutamyl-tRNA(Glu). tRNA(Glu) + L-Glutamate + ATP <=> L-Glutamyl-tRNA(Glu) + Diphosphate + AMP (R05578, EC 6.1.1.17). Catalysed by glutamyl-tRNA synthetase: CCGE525_18130.
Step 2: L-Glutamyl-tRNA(Glu) => (S)-4-Amino-5-oxopentanoate. Reaction R04109. No gene is listed for this step.
Step 3: (S)-4-Amino-5-oxopentanoate => 5-Aminolevulinate. 5-Aminolevulinate <=> (S)-4-Amino-5-oxopentanoate (R02272, EC 5.4.3.8). Catalysed by glutamate-1-semialdehyde 2,1-aminomutase: CCGE525_26525.
Step 4: 5-Aminolevulinate => Porphobilinogen. 2 5-Aminolevulinate <=> Porphobilinogen + 2 H2O (R00036, EC 4.2.1.24). Catalysed by porphobilinogen synthase: hemB (CCGE525_07670).
Step 5: Porphobilinogen => Hydroxymethylbilane. 4 Porphobilinogen + H2O <=> Hydroxymethylbilane + 4 Ammonia (R00084, EC 2.5.1.61). Catalysed by hydroxymethylbilane synthase: CCGE525_19910.
Step 6: Hydroxymethylbilane => Uroporphyrinogen III. Hydroxymethylbilane <=> Uroporphyrinogen III + H2O (R03165, EC 4.2.1.75). Catalysed by uroporphyrinogen-III synthase: CCGE525_19915.
Step 7: Uroporphyrinogen III => Coproporphyrinogen III. Uroporphyrinogen III <=> Coproporphyrinogen III + 4 CO2 (R03197, EC 4.1.1.37). Catalysed by uroporphyrinogen decarboxylase: CCGE525_00005.
Step 8: Coproporphyrinogen III => Protoporphyrinogen IX. Coproporphyrinogen III + Oxygen <=> Protoporphyrinogen IX + 2 CO2 + 2 H2O (R03220, EC 1.3.3.3). Catalysed by coproporphyrinogen III oxidase: CCGE525_13995. Alternatively: Coproporphyrinogen III + 2 S-Adenosyl-L-methionine <=> Protoporphyrinogen IX + 2 CO2 + 2 L-Methionine + 2 5'-Deoxyadenosine (R06895, EC 1.3.98.3). Catalysed by oxygen-independent coproporphyrinogen III oxidase: hemN (CCGE525_33750), hemN (CCGE525_34775), CCGE525_34870, hemN (CCGE525_34955).
Step 9: Protoporphyrinogen IX => Protoporphyrin. Protoporphyrinogen IX + 3 Acceptor <=> Protoporphyrin + 3 Reduced acceptor (R12605, EC 1.3.99.-). Catalysed by protoporphyrinogen IX oxidase: hemJ (CCGE525_22140).
Step 10: Protoporphyrin => Heme. Protoporphyrin + Fe2+ <=> Heme + 2 H+ (R00310, EC 4.98.1.1). Catalysed by protoporphyrin/coproporphyrin ferrochelatase: CCGE525_17470.

[Cobalamin biosynthesis, aerobic, uroporphyrinogen III => precorrin 2 => cobyrinate a,c-diamide (module M00925, partly present)]
Step 1: Uroporphyrinogen III => Precorrin 2. Reaction R03194 (cobA), as in step 1 of module M00924.
Step 2: Precorrin 2 => Precorrin 3A. S-Adenosyl-L-methionine + Precorrin 2 <=> S-Adenosyl-L-homocysteine + Precorrin 3A + H+ (R03948, EC 2.1.1.130). Catalysed by precorrin-2/cobalt-factor-2 C20-methyltransferase: CCGE525_29355.
Step 3: Precorrin 3A => Precorrin 3B. Reaction R05217. No gene is listed for this step.
Step 4: Precorrin 3B => Precorrin 4. S-Adenosyl-L-methionine + Precorrin 3B <=> S-Adenosyl-L-homocysteine + Precorrin 4 (R05180, EC 2.1.1.131). Catalysed by precorrin-3B C17-methyltransferase / cobalt-factor III methyltransferase: CCGE525_29360.
Step 5: Precorrin 4 => Precorrin 5. S-Adenosyl-L-methionine + Precorrin 4 <=> S-Adenosyl-L-homocysteine + Precorrin 5 (R05181, EC 2.1.1.133). Catalysed by precorrin-4/cobalt-precorrin-4 C11-methyltransferase: cobM.
Step 6: Precorrin 5 => Precorrin 6X. Precorrin 6X + Acetate + S-Adenosyl-L-homocysteine <=> Precorrin 5 + S-Adenosyl-L-methionine + H2O (R05219, EC 2.1.1.152). Catalysed by precorrin-6A synthase: CCGE525_29340.
Step 7: Precorrin 6X => Precorrin 6Y. Precorrin 6Y + NADP+ <=> Precorrin 6X + NADPH + H+ (R05150, EC 1.3.1.54). Catalysed by precorrin-6A/cobalt-precorrin-6A reductase: CCGE525_29365.
Step 8: Precorrin 6Y => Precorrin 8X. 2 S-Adenosyl-L-methionine + Precorrin 6Y <=> 2 S-Adenosyl-L-homocysteine + Precorrin 8X + CO2 (R05149, EC 2.1.1.132). Catalysed by precorrin-6B C5,15-methyltransferase / cobalt-precorrin-6B C5,C15-methyltransferase: cbiE.
Step 9: Precorrin 8X <=> Hydrogenobyrinate (R05177, EC 5.4.99.61). Catalysed by precorrin-8X/cobalt-precorrin-8 methylmutase: CCGE525_29350.
Step 10: Hydrogenobyrinate => Hydrogenobyrinate a,c diamide. Hydrogenobyrinate + 2 L-Glutamine + 2 ATP + 2 H2O <=> Hydrogenobyrinate a,c diamide + 2 Orthophosphate + 2 L-Glutamate + 2 ADP (R05224, EC 6.3.5.9). Catalysed by cobyrinic acid a,c-diamide synthase: CCGE525_11980.
Step 11: Hydrogenobyrinate a,c diamide => Cob(II)yrinate a,c diamide. Hydrogenobyrinate a,c diamide + Cobalt ion + ATP + H2O <=> Cob(II)yrinate a,c diamide + Orthophosphate + ADP + H+ (R05227, EC 6.6.1.2). Catalysed by cobaltochelatase CobN: cobN (CCGE525_12040); cobaltochelatase CobS: cobS (CCGE525_19425); cobaltochelatase CobT: CCGE525_05895, CCGE525_19150, cobT (CCGE525_19420).

[Cobalamin biosynthesis, cobyrinate a,c-diamide => cobalamin (module M00122, partly present)]
Step 1: Cob(II)yrinate a,c diamide => Adenosyl cobyrinate a,c diamide. 2 ATP + 2 Cob(II)yrinate a,c diamide + [Reduced NADPH---hemoprotein reductase] <=> 2 Triphosphate + 2 Adenosyl cobyrinate a,c diamide + [Oxidized NADPH---hemoprotein reductase] (R12184, EC 2.5.1.17). Catalysed by cob(I)alamin adenosyltransferase: CCGE525_19275; cob(I)alamin adenosyltransferase: cobO (CCGE525_12030).
Step 2: Adenosyl cobyrinate a,c diamide => Adenosyl cobyrinate hexaamide. Adenosyl cobyrinate a,c diamide + 4 L-Glutamine + 4 ATP + 4 H2O <=> Adenosyl cobyrinate hexaamide + 4 L-Glutamate + 4 Orthophosphate + 4 ADP (R05225, EC 6.3.5.10). Catalysed by adenosylcobyric acid synthase: CCGE525_12080.
Step 3: Adenosyl cobyrinate hexaamide => Adenosyl cobinamide. ATP + Adenosyl cobyrinate hexaamide + (R)-1-Aminopropan-2-ol <=> ADP + Orthophosphate + Adenosyl cobinamide (R07302, EC 6.3.1.10). Catalysed by cobalamin biosynthesis protein CobC: CCGE525_11975; adenosylcobinamide-phosphate synthase: CCGE525_11970.
Step 4: Adenosyl cobinamide => Adenosyl cobinamide phosphate. Adenosyl cobinamide + ATP <=> Adenosyl cobinamide phosphate + ADP (R05221, EC 2.7.1.156). Catalysed by adenosylcobinamide kinase / adenosylcobinamide-phosphate guanylyltransferase: CCGE525_12050. Alternatively: Adenosyl cobinamide + GTP <=> Adenosyl cobinamide phosphate + GDP (R06558, EC 2.7.1.156). Catalysed by adenosylcobinamide kinase / adenosylcobinamide-phosphate guanylyltransferase: CCGE525_12050.
Alternative to steps 3-4: Adenosyl cobyrinate hexaamide => Adenosyl cobinamide phosphate. Adenosyl cobyrinate hexaamide + D-1-Aminopropan-2-ol O-phosphate + ATP <=> Adenosyl cobinamide phosphate + ADP + Orthophosphate (R06529, EC 6.3.1.10). Catalysed by cobalamin biosynthesis protein CobC: CCGE525_11975; adenosylcobinamide-phosphate synthase: CCGE525_11970.
Step 5: Adenosyl cobinamide phosphate => Adenosine-GDP-cobinamide. Adenosyl cobinamide phosphate + GTP <=> Adenosine-GDP-cobinamide + Diphosphate (R05222, EC 2.7.7.62). Catalysed by adenosylcobinamide kinase / adenosylcobinamide-phosphate guanylyltransferase: CCGE525_12050.
Step 6: New starting compound: Dimethylbenzimidazole => N1-(5-Phospho-alpha-D-ribosyl)-5,6-dimethylbenzimidazole. Nicotinate D-ribonucleotide + Dimethylbenzimidazole <=> Nicotinate + N1-(5-Phospho-alpha-D-ribosyl)-5,6-dimethylbenzimidazole + H+ (R04148, EC 2.4.2.21). Catalysed by nicotinate-nucleotide--dimethylbenzimidazole phosphoribosyltransferase: cobT (CCGE525_11760).
Step 7: N1-(5-Phospho-alpha-D-ribosyl)-5,6-dimethylbenzimidazole => alpha-Ribazole. Reaction R04594. No gene is listed for this step.
Step 8: Adenosine-GDP-cobinamide + alpha-Ribazole => Cobamide coenzyme. Cobamide coenzyme + GMP <=> Adenosine-GDP-cobinamide + alpha-Ribazole (R05223, EC 2.7.8.26). Catalysed by adenosylcobinamide-GDP ribazoletransferase: CCGE525_11765.

[Further reactions]
Coproporphyrin III => Fe-coproporphyrin III. Fe-coproporphyrin III + 2 H+ <=> Coproporphyrin III + Fe2+ (R11329, EC 4.99.1.9). Catalysed by protoporphyrin/coproporphyrin ferrochelatase: CCGE525_17470.
Glycine => 5-Aminolevulinate. Succinyl-CoA + Glycine <=> 5-Aminolevulinate + CoA + CO2 (R00830, EC 2.3.1.37). Catalysed by 5-aminolevulinate synthase: hemA (CCGE525_19525).
Sirohydrochlorin => Siroheme. Siroheme + 2 H+ <=> Fe2+ + Sirohydrochlorin (R02864, EC 4.99.1.4). Catalysed by uroporphyrin-III C-methyltransferase / precorrin-2 dehydrogenase / sirohydrochlorin ferrochelatase: cobA.
Cob(II)yrinate a,c diamide => Cob(I)yrinate a,c diamide. 2 Cob(II)yrinate a,c diamide + Reduced FMN <=> 2 Cob(I)yrinate a,c diamide + FMN + 2 H+ (R05218, EC 1.16.8.-). Catalysed by cob(II)yrinic acid a,c-diamide reductase: CCGE525_11090.
Cob(I)yrinate a,c diamide => Adenosyl cobyrinate a,c diamide. Cob(I)yrinate a,c diamide + ATP <=> Adenosyl cobyrinate a,c diamide + Triphosphate (R05220, EC 2.5.1.17). Catalysed by cob(I)alamin adenosyltransferase: CCGE525_19275; cob(I)alamin adenosyltransferase: cobO.
Uroporphyrinogen I => Coproporphyrinogen I. Uroporphyrinogen I <=> Coproporphyrinogen I + 4 CO2 (R04972, EC 4.1.1.37). Catalysed by uroporphyrinogen decarboxylase: CCGE525_00005.
Fe2+ => Fe3+. Oxygen + 4 Fe2+ + 4 H+ <=> 4 Fe3+ + 2 H2O (R00078, EC 1.16.3.1). Catalysed by bacterioferritin: bfr (CCGE525_21920).
Heme => Heme O. Heme + H2O + trans,trans-Farnesyl diphosphate <=> Heme O + Diphosphate (R07411, EC 2.5.1.141). Catalysed by heme o synthase: CCGE525_05625.
Heme O => Heme A. Heme O + H2O + 2 Acceptor <=> Heme A + 2 Reduced acceptor (R07412, EC 1.17.99.9). Catalysed by heme a synthase: CCGE525_07905.
Heme => Biliverdin-IX-delta + Fe2+. Heme + 3 Reduced acceptor + 3 Oxygen <=> Biliverdin-IX-delta + CO + Fe2+ + 3 Acceptor + 3 H2O (R11816, EC 1.14.99.58). Catalysed by heme oxygenase (biliverdin-IX-beta and delta-forming): CCGE525_14275.
Heme => Biliverdin-IX-beta + Fe2+. Heme + 3 Reduced acceptor + 3 Oxygen <=> Biliverdin-IX-beta + CO + Fe2+ + 3 Acceptor + 3 H2O (R11817, EC 1.14.99.58). Catalysed by heme oxygenase (biliverdin-IX-beta and delta-forming): CCGE525_14275.
Cob(I)alamin => Cobamide coenzyme. ATP + Cob(I)alamin <=> Triphosphate + Cobamide coenzyme (R01492, EC 2.5.1.17). Catalysed by cob(I)alamin adenosyltransferase: CCGE525_19275; cob(I)alamin adenosyltransferase: cobO.
Cobinamide => Adenosyl cobinamide. ATP + Cobinamide <=> Triphosphate + Adenosyl cobinamide (R07268, EC 2.5.1.17). Catalysed by cob(I)alamin adenosyltransferase: CCGE525_19275; cob(I)alamin adenosyltransferase: cobO.
